Glycerophospholipid metabolism in Paenibacillus durus

Class: Membrane lipid metabolism. Proteins placed by automatic annotation (unreviewed entries).

Member: glycerol-3-phosphate dehydrogenase [NAD(P)(+)] (EC 1.1.1.94); glycerol-3-phosphate dehydrogenase (NAD(+)) (EC 1.1.1.8). Genes: gpsA (PDUR_17555, A0A089IX39)
  sn-glycerol 3-phosphate + NAD(+) = dihydroxyacetone phosphate + NADH + H(+) [RHEA:11092]
  sn-glycerol 3-phosphate + NADP(+) = dihydroxyacetone phosphate + NADPH + H(+) [RHEA:11096]
Member: heptaprenylglyceryl phosphate synthase (EC 2.5.1.n9). Genes: pcrB (PDUR_24750, A0A089J0K9)
  sn-glycerol 1-phosphate + all-trans-heptaprenyl diphosphate = 3-heptaprenyl-sn-glycero-1-phosphate + diphosphate [RHEA:33495]
